Mureine biosynthesis in Cognaticolwellia beringensis NB097-1

Genome GCF_002076895.1 (Gammaproteobacteria); 11 of 11 orthologous groups present.

- MurA, UDP-N-acetylglucosamine enolpyruvyl transferase (COG0766; EC 2.5.1.7): B5D82_RS06540 (WP_081150089.1, 420 aa)
  phosphoenolpyruvate + UDP-N-acetyl-alpha-D-glucosamine = UDP-N-acetyl-3-O-(1-carboxyvinyl)-alpha-D-glucosamine + phosphate
- MurB, UDP-N-acetylmuramate dehydrogenase (COG0812; 1.3.1.98): B5D82_RS09160 (WP_081151007.1, 343 aa)
  UDP-N-acetyl-alpha-D-muramate + NADP(+) = UDP-N-acetyl-3-O-(1-carboxyvinyl)-alpha-D-glucosamine + NADPH + H(+)
- MurC, UDP-N-acetylmuramate-alanine ligase (COG0773; EC 6.3.2.8): B5D82_RS00400 (WP_094122839.1, 486 aa), B5D82_RS07035 (WP_081150246.1, 455 aa)
  UDP-N-acetyl-alpha-D-muramate + L-alanine + ATP = UDP-N-acetyl-alpha-D-muramoyl-L-alanine + ADP + phosphate + H(+)
- MurD, UDP-N-acetylmuramoylalanine-D-glutamate ligase (COG0771; EC 6.3.2.9): B5D82_RS00385 (WP_245807531.1, 464 aa)
  UDP-N-acetyl-alpha-D-muramoyl-L-alanine + D-glutamate + ATP = UDP-N-acetyl-alpha-D-muramoyl-L-alanyl-D-glutamate + ADP + phosphate + H(+)
- MurE, UDP-N-acetylmuramyl tripeptide synthase (COG0769; EC 6.3.2.13): B5D82_RS00370 (WP_081148296.1, 540 aa), B5D82_RS11610 (WP_081151703.1, 939 aa), B5D82_RS11615 (WP_245807460.1, 577 aa)
  UDP-N-acetyl-alpha-D-muramoyl-L-alanyl-D-glutamate + meso-2,6-diaminopimelate + ATP = UDP-N-acetyl-alpha-D-muramoyl-L-alanyl-gamma-D-glutamyl-meso-2,6-diaminopimelate + ADP + phosphate + H(+)
- MurF, UDP-N-acetylmuramyl pentapeptide synthase (COG0770; EC 6.3.2.10): B5D82_RS00375 (WP_081148300.1, 466 aa)
  UDP-N-acetyl-alpha-D-muramoyl-L-alanyl-gamma-D-glutamyl-L-lysine + D-alanyl-D-alanine + ATP = UDP-N-acetyl-alpha-D-muramoyl-L-alanyl-gamma-D-glutamyl-L-lysyl-D-alanyl-D-alanine + ADP + phosphate + H(+)
- Rfe, UDP-N-acetylmuramyl pentapeptide phosphotransferase/UDP-N-acetylglucosamine-1-phosphate transferase (COG0472; EC 2.7.8.13): B5D82_RS00380 (WP_081148303.1, 360 aa), B5D82_RS01830 (WP_081148755.1, 345 aa)
  UDP-N-acetyl-alpha-D-muramoyl-L-alanyl-gamma-D-glutamyl-L-lysyl-D-alanyl-D-alanine + di-trans,octa-cis-undecaprenyl phosphate = Mur2Ac(oyl-L-Ala-gamma-D-Glu-L-Lys-D-Ala-D-Ala)-di-trans,octa-cis-undecaprenyl diphosphate + UMP
- MurG, UDP-N-acetylglucosamine:LPS N-acetylglucosamine transferase (COG0707; EC 2.4.1.227): B5D82_RS00395 (WP_081154209.1, 364 aa)
  Mur2Ac(oyl-L-Ala-gamma-D-Glu-L-Lys-D-Ala-D-Ala)-di-trans,octa-cis-undecaprenyl diphosphate + UDP-N-acetyl-alpha-D-glucosamine = beta-D-GlcNAc-(1->4)-Mur2Ac(oyl-L-Ala-gamma-D-Glu-L-Lys-D-Ala-D-Ala)-di-trans,octa-cis-undecaprenyl diphosphate + UDP + H(+)
- MurI, Glutamate racemase (COG0796; EC 5.1.1.3): B5D82_RS03975 (WP_216629018.1, 284 aa)
  L-glutamate = D-glutamate
- DdlA, D-alanine-D-alanine ligase (COG1181; EC 6.3.2.4): B5D82_RS00405 (WP_081148311.1, 311 aa), B5D82_RS11610 (WP_081151703.1, 939 aa)
  2 D-alanine + ATP = D-alanyl-D-alanine + ADP + phosphate + H(+)
- Alr, Alanine racemase (COG0787; EC 5.1.1.1): B5D82_RS10340 (WP_081151333.1, 359 aa)
  L-alanine = D-alanine
